Pyridoxal 5'-phosphate biosynthesis in Hansenula ciferrii

Class: Cofactor biosynthesis. Proteins placed by automatic annotation (unreviewed entries).

Member: pyridoxal 5'-phosphate synthase (glutamine hydrolyzing) (EC 4.3.3.6). Genes: BN7_5042 (K0KJL7)
  aldehydo-D-ribose 5-phosphate + D-glyceraldehyde 3-phosphate + L-glutamine = pyridoxal 5'-phosphate + L-glutamate + phosphate + 3 H2O + H(+) [RHEA:31507]
